L-threonine degradation via oxydo-reductase pathway in Chryseobacterium taeanense

Class: Amino-acid degradation. Proteins placed by automatic annotation (unreviewed entries).

Sub-pathway: glycine from L-threonine
Step 2 of 2: glycine C-acetyltransferase (EC 2.3.1.29). Genes: kbl (SAMN05421846_11338, A0A1G8N8T7)
  glycine + acetyl-CoA = (2S)-2-amino-3-oxobutanoate + CoA [RHEA:20736]
